Bacteriochlorophyll biosynthesis (light-independent) in Tateyamaria omphalii

Class: Porphyrin-containing compound metabolism. Proteins placed by automatic annotation (unreviewed entries).

Member: ferredoxin:protochlorophyllide reductase (ATP-dependent) (EC 1.3.7.7). Genes: bchL (BWR18_20090, A0A1P8N1G6), bchB (BWR18_20080, A0A1P8N1G9), bchN (BWR18_20075, A0A1P8N1I5)
  chlorophyllide a + oxidized 2[4Fe-4S]-[ferredoxin] + 2 ADP + 2 phosphate = protochlorophyllide a + reduced 2[4Fe-4S]-[ferredoxin] + 2 ATP + 2 H2O [RHEA:28202]
Member: magnesium-protoporphyrin IX monomethyl ester (oxidative) cyclase (EC 1.14.13.81). Genes: acsF (BWR18_20125, A0A1P8N1K0)
  Mg-protoporphyrin IX 13-monomethyl ester + 3 NADPH + 3 O2 + 2 H(+) = 3,8-divinyl protochlorophyllide a + 3 NADP(+) + 5 H2O [RHEA:33235]
